Pentose phosphate pathway - Camelus dromedarius (Arabian camel)
KEGG pathway cdk00030
Organism: Camelus dromedarius (Arabian camel) (Eukaryotes > Animals > Mammals > Artiodactyla)
Derived from the reference map by orthology, which does not show that the pathway is active here.
Class: Metabolism > Carbohydrate metabolism

The pentose phosphate pathway is a process of glucose turnover that produces NADPH as reducing equivalents and pentoses as essential parts of nucleotides. There are two different phases in the pathway. One is irreversible oxidative phase in which glucose-6P is converted to ribulose-5P by oxidative decarboxylation, and NADPH is generated. The other is reversible non-oxidative phase in which phosphorylated sugars are interconverted to generate xylulose-5P, ribulose-5P, and ribose-5P. Phosphoribosyl pyrophosphate (PRPP) formed from ribose-5P is an activated compound used in the biosynthesis of histidine and purine/pyrimidine nucleotides. This pathway map also shows the Entner-Doudoroff pathway where 6-P-gluconate is dehydrated and then cleaved into pyruvate and glyceraldehyde-3P.

Pentose phosphate pathway (Pentose phosphate cycle) (module M00004, complete in this genome):
(1) beta-D-Glucose 6-phosphate => D-Glucono-1,5-lactone 6-phosphate. beta-D-Glucose 6-phosphate + NADP+ <=> D-Glucono-1,5-lactone 6-phosphate + NADPH + H+ (R02736, EC 1.1.1.363, 1.1.1.49). Catalysed by glucose-6-phosphate 1-dehydrogenase: G6PD (105106602); hexose-6-phosphate dehydrogenase: H6PD (105106995). Alternatively: beta-D-Glucose 6-phosphate + NAD+ <=> D-Glucono-1,5-lactone 6-phosphate + NADH + H+ (R10907, EC 1.1.1.363). Catalysed by glucose-6-phosphate 1-dehydrogenase: G6PD.
(2) D-Glucono-1,5-lactone 6-phosphate => 6-Phospho-D-gluconate. D-Glucono-1,5-lactone 6-phosphate + H2O <=> 6-Phospho-D-gluconate (R02035, EC 3.1.1.31). Catalysed by 6-phosphogluconolactonase: PGLS (105101850); hexose-6-phosphate dehydrogenase: H6PD.
(3) 6-Phospho-D-gluconate => D-Ribulose 5-phosphate. 6-Phospho-D-gluconate + NADP+ <=> D-Ribulose 5-phosphate + CO2 + NADPH + H+ (R01528, EC 1.1.1.44). Catalysed by 6-phosphogluconate dehydrogenase: PGD (105107012). Alternatively: 6-Phospho-D-gluconate + NAD+ <=> D-Ribulose 5-phosphate + CO2 + NADH + H+ (R10221, EC 1.1.1.343). Catalysed by 6-phosphogluconate dehydrogenase: PGD.
(4) D-Ribulose 5-phosphate <=> D-Xylulose 5-phosphate (R01529, EC 5.1.3.1). Catalysed by ribulose-phosphate 3-epimerase: RPE (105093545).
(5) From the product of step 3: D-Ribulose 5-phosphate <=> D-Ribose 5-phosphate. D-Ribose 5-phosphate <=> D-Ribulose 5-phosphate (R01056, EC 5.3.1.6). Catalysed by ribose 5-phosphate isomerase A: RPIA (105104197).
(6) D-Ribose 5-phosphate + D-Xylulose 5-phosphate <=> Sedoheptulose 7-phosphate + D-Glyceraldehyde 3-phosphate. Sedoheptulose 7-phosphate + D-Glyceraldehyde 3-phosphate <=> D-Ribose 5-phosphate + D-Xylulose 5-phosphate (R01641, EC 2.2.1.1). Catalysed by transketolase: TKT (105093204), TKTL1 (105098718), TKTL2 (105094363).
(7) Sedoheptulose 7-phosphate + D-Glyceraldehyde 3-phosphate <=> D-Erythrose 4-phosphate + D-Fructose 6-phosphate (R08575, EC 2.2.1.2). Catalysed by transaldolase: TALDO1 (105105437).
(8) D-Erythrose 4-phosphate + D-Xylulose 5-phosphate <=> D-Fructose 6-phosphate + D-Glyceraldehyde 3-phosphate. D-Fructose 6-phosphate + D-Glyceraldehyde 3-phosphate <=> D-Erythrose 4-phosphate + D-Xylulose 5-phosphate (R01067, EC 2.2.1.1). Catalysed by transketolase: TKT, TKTL1, TKTL2.
(9) D-Fructose 6-phosphate <=> alpha-D-Glucose 6-phosphate. alpha-D-Glucose 6-phosphate <=> D-Fructose 6-phosphate (R13199, EC 5.3.1.9). Catalysed by glucose-6-phosphate isomerase: GPI (105096722).
(10) alpha-D-Glucose 6-phosphate <=> beta-D-Glucose 6-phosphate (R02739, EC 5.3.1.9). Catalysed by glucose-6-phosphate isomerase: GPI.

Further reactions:
  D-Fructose 6-phosphate => D-Fructose 1,6-bisphosphate. ATP + D-Fructose 6-phosphate <=> ADP + D-Fructose 1,6-bisphosphate (R00756, EC 2.7.1.11). Catalysed by 6-phosphofructokinase 1: PFKL (105103995), PFKM (105103800), PFKP (105100510).
  D-Fructose 1,6-bisphosphate <=> D-Glyceraldehyde 3-phosphate. D-Fructose 1,6-bisphosphate <=> Glycerone phosphate + D-Glyceraldehyde 3-phosphate (R01068, EC 4.1.2.13). Catalysed by fructose-bisphosphate aldolase, class I: ALDOB (105086874), ALDOC (105088182), ALDOA (105102764).
  D-Ribose 5-phosphate <=> 5-Phospho-alpha-D-ribose 1-diphosphate. ATP + D-Ribose 5-phosphate <=> AMP + 5-Phospho-alpha-D-ribose 1-diphosphate (R01049, EC 2.7.6.1). Catalysed by ribose-phosphate pyrophosphokinase: PRPS2 (105100604), PRPS1 (105095425), PRPS1L1 (105092888).
  D-Fructose 1,6-bisphosphate => D-Fructose 6-phosphate. D-Fructose 1,6-bisphosphate + H2O <=> D-Fructose 6-phosphate + Orthophosphate (R00762, EC 3.1.3.11). Catalysed by fructose-1,6-bisphosphatase I: FBP1 (105084693), FBP2 (105084694).
  alpha-D-Glucose 6-phosphate <=> beta-D-Fructose 6-phosphate (R02740, EC 5.3.1.9). Catalysed by glucose-6-phosphate isomerase: GPI.
  D-Gluconic acid => 6-Phospho-D-gluconate. ATP + D-Gluconic acid <=> ADP + 6-Phospho-D-gluconate (R01737, EC 2.7.1.12). Catalysed by gluconokinase: IDNK (105100483).
  D-Glycerate => 2-Phospho-D-glycerate. D-Glycerate + ATP <=> 2-Phospho-D-glycerate + ADP (R08572, EC 2.7.1.165). Catalysed by glycerate 2-kinase: GLYCTK (105093442).
  D-Glucono-1,5-lactone => D-Gluconic acid. D-Glucono-1,5-lactone + H2O <=> D-Gluconic acid (R01519, EC 3.1.1.17). Catalysed by gluconolactonase: RGN (105101951).
  D-Ribose <=> D-Ribose 5-phosphate. ATP + D-Ribose <=> ADP + D-Ribose 5-phosphate (R01051, EC 2.7.1.15). Catalysed by ribokinase: RBKS (105098559).
  alpha-D-Ribose 1-phosphate <=> D-Ribose 5-phosphate (R01057, EC 5.4.2.2, 5.4.2.7). Catalysed by phosphoglucomutase: PGM1 (105107132); phosphoglucomutase / phosphopentomutase: PGM2 (105106039).
  Sedoheptulose => Sedoheptulose 7-phosphate. ATP + Sedoheptulose <=> ADP + Sedoheptulose 7-phosphate (R01844, EC 2.7.1.14). Catalysed by sedoheptulokinase: SHPK (105095754).
  2-Deoxy-D-ribose 1-phosphate <=> 2-Deoxy-D-ribose 5-phosphate (R02749, EC 5.4.2.7). Catalysed by phosphoglucomutase / phosphopentomutase: PGM2.
  2-Deoxy-D-ribose 5-phosphate <=> D-Glyceraldehyde 3-phosphate. 2-Deoxy-D-ribose 5-phosphate <=> D-Glyceraldehyde 3-phosphate + Acetaldehyde (R01066, EC 4.1.2.4). Catalysed by deoxyribose-phosphate aldolase: DERA (105096533).
  Deoxyribose <=> 2-Deoxy-D-ribose 5-phosphate. 2-Deoxy-D-ribose 5-phosphate + ADP <=> Deoxyribose + ATP (R02750, EC 2.7.1.15). Catalysed by ribokinase: RBKS.

Compounds on the reference map, across all species:
Pyruvate; D-Glucose; D-Fructose 6-phosphate; D-Ribose 5-phosphate; D-Glyceraldehyde 3-phosphate; 5-Phospho-alpha-D-ribose 1-diphosphate; D-Ribose; 3-Phospho-D-glycerate; D-Glucono-1,5-lactone; D-Ribulose 5-phosphate; 2-Dehydro-3-deoxy-D-gluconate; beta-D-Glucose; D-Xylulose 5-phosphate; D-Gluconic acid; D-Glycerate; D-Erythrose 4-phosphate; 6-Phospho-D-gluconate; D-Fructose 1,6-bisphosphate; D-Glyceraldehyde; alpha-D-Ribose 1-phosphate; 2-Phospho-D-glycerate; alpha-D-Glucose 6-phosphate; 2-Deoxy-D-ribose 1-phosphate; 2-Deoxy-D-ribose 5-phosphate; D-Ribose 1,5-bisphosphate; beta-D-Glucose 6-phosphate; D-Ribulose 1,5-bisphosphate; 6-Phospho-2-dehydro-D-gluconate; D-Glucono-1,5-lactone 6-phosphate; Deoxyribose; Sedoheptulose; 2-Amino-2-deoxy-D-gluconate; 2-Dehydro-3-deoxy-6-phospho-D-gluconate; Sedoheptulose 7-phosphate; D-arabino-Hex-3-ulose 6-phosphate; 2-Keto-D-gluconic acid; D-Glucosaminate-6-phosphate

Modules complete in this genome:
  Pentose phosphate pathway (Pentose phosphate cycle) (M00004)
  PRPP biosynthesis, ribose-5P => PRPP (M00005)
  Pentose phosphate pathway, oxidative phase, glucose-6P => ribulose-5P (M00006)
  Pentose phosphate pathway, non-oxidative phase, fructose-6P => ribose-5P (M00007)

Related pathways:
  Glycolysis / Gluconeogenesis; Pentose and glucuronate interconversions; Galactose metabolism; Purine metabolism; Pyrimidine metabolism; Histidine metabolism; Glyoxylate and dicarboxylate metabolism; Vitamin B6 metabolism
